Ubiquinone biosynthesis in Malassezia restricta CBS 7877

Class: Cofactor biosynthesis. Proteins placed by automatic annotation (unreviewed entries).

Member: 2-methoxy-6-polyprenyl-1,4-benzoquinol methylase (EC 2.1.1.201). Genes: coq5 (DNF11_1812, A0A3G2S629)
  a 2-methoxy-6-(all-trans-polyprenyl)benzene-1,4-diol + S-adenosyl-L-methionine = a 5-methoxy-2-methyl-3-(all-trans-polyprenyl)benzene-1,4-diol + S-adenosyl-L-homocysteine + H(+) [RHEA:28286]
Member: 3-demethylubiquinol 3-O-methyltransferase (EC 2.1.1.64); polyprenyldihydroxybenzoate methyltransferase (EC 2.1.1.114). Genes: coq3 (DNF11_0420, A0A3G2S071)
  a 3-demethylubiquinol + S-adenosyl-L-methionine = a ubiquinol + S-adenosyl-L-homocysteine + H(+) [RHEA:44380]
  a 3-demethylubiquinone + S-adenosyl-L-methionine = a ubiquinone + S-adenosyl-L-homocysteine [RHEA:81215]
  a 3,4-dihydroxy-5-(all-trans-polyprenyl)benzoate + S-adenosyl-L-methionine = a 4-hydroxy-3-methoxy-5-(all-trans-polyprenyl)benzoate + S-adenosyl-L-homocysteine + H(+) [RHEA:44452]
Member: 3-demethoxyubiquinol 3-hydroxylase (EC 1.14.99.60). Genes: coq7 (DNF11_0728, A0A3G2S3E6)
  a 5-methoxy-2-methyl-3-(all-trans-polyprenyl)benzene-1,4-diol + AH2 + O2 = a 3-demethylubiquinol + A + H2O [RHEA:50908]
Member: 4-hydroxy-3-methoxy-5-polyprenylbenzoate decarboxylase (EC 4.1.1.130). Genes: COQ4 (DNF11_2928, A0A3G2S9J4)
  a 4-hydroxy-3-methoxy-5-(all-trans-polyprenyl)benzoate + H(+) = a 2-methoxy-6-(all-trans-polyprenyl)phenol + CO2 [RHEA:81179]
